UDP-N-acetylgalactosamine biosynthesis

Organism: Coffea canephora
Source: Plant Reactome R-CCN-1119386; GO: UDP-N-acetylgalactosamine biosynthetic process (GO:0019277)

Inferred computationally, by protein orthology, from the curated rice pathway; names of forms and residue numbers follow that pathway's proteins.

Parent pathway: Secondary metabolism

Steps in order:

Step 1: Glucosamine-phosphate N-acetyltransferase
Inputs: Ac-CoA + GlcN6P
Outputs: CoA-SH + AcGlcN6P
Takes place in: cytosol
Catalysed by: GSCOC_T00042062001, glucosamine 6-phosphate N-acetyltransferase activity (EC 2.3.1.4)
Where:
  Ac-CoA = acetyl-CoA(4-)
  GlcN6P = alpha-D-glucosamine 6-phosphate(1-)
  CoA-SH = coenzyme A(4-)
  AcGlcN6P = N-acetyl-D-glucosamine 6-phosphate(2-)
Followed by: step 2

Step 2: Phosphoacetylglucosamine mutase
Inputs: AcGlcN6P
Outputs: AcGlcN1P
Takes place in: cytosol
Catalysed by: GSCOC_T00033536001, phosphoacetylglucosamine mutase activity (EC 5.4.2.3)
Where:
  AcGlcN1P = N-acetyl-alpha-D-glucosamine 1-phosphate(2-)

Members (2): GSCOC_T00033536001, GSCOC_T00042062001